# D-Amino acid metabolism - Bacteroides caecimuris
KEGG pathway bcae00470
Organism: Bacteroides caecimuris (Prokaryotes > Bacteria > Bacteroidota > Bacteroides)
The steps and any description are KEGG's general ones. This genome's genes are matched to them by orthology.
Only part of this genome's gene assignments is listed here.
Class: Metabolism > Metabolism of other amino acids

## Reactions
L-Alanine <=> D-Alanine (R00401, EC 5.1.1.1). Catalysed by Alr-MurF fusion protein: A4V03_02100.
D-Alanine => D-Alanyl-D-alanine. ATP + 2 D-Alanine <=> ADP + Orthophosphate + D-Alanyl-D-alanine (R01150, EC 6.3.2.4). Catalysed by D-alanine-D-alanine ligase: A4V03_00680.
D-Glutamine => D-Glutamate. D-Glutamine + H2O <=> D-Glutamate + Ammonia (R01579, EC 3.5.1.2). Catalysed by glutaminase: A4V03_15770.
D-Glutamate => UDP-N-acetylmuramoyl-L-alanyl-D-glutamate. ATP + UDP-N-acetylmuramoyl-L-alanine + D-Glutamate <=> ADP + Orthophosphate + UDP-N-acetylmuramoyl-L-alanyl-D-glutamate (R02783, EC 6.3.2.9). Catalysed by UDP-N-acetylmuramoylalanine--D-glutamate ligase: A4V03_19605.
L-Glutamate <=> D-Glutamate (R00260, EC 5.1.1.3). Catalysed by glutamate racemase: A4V03_00720.
LL-2,6-Diaminoheptanedioate <=> meso-2,6-Diaminoheptanedioate (R02735, EC 5.1.1.7). Catalysed by diaminopimelate epimerase: A4V03_10175.
meso-2,6-Diaminoheptanedioate => L-Lysine. meso-2,6-Diaminoheptanedioate <=> L-Lysine + CO2 (R00451, EC 4.1.1.20). Catalysed by diaminopimelate decarboxylase: A4V03_11075.
